A KEGG organism pathway
Organism: Chryseolinea soli (Prokaryotes > Bacteria > Bacteroidota > Chryseolinea)
Projected from a reference pathway through KEGG orthologs, so not all of it need apply to this organism.

Reaction sequence 1:
Step 1: D-Glucose 1-phosphate => dTDP-glucose. dTTP + D-Glucose 1-phosphate <=> Diphosphate + dTDP-glucose (R02328, EC 2.7.7.24). Catalysed by glucose-1-phosphate thymidylyltransferase: rfbA (D4L85_07980), D4L85_11740.
Step 2: dTDP-glucose => dTDP-4-oxo-6-deoxy-D-glucose. dTDP-glucose <=> dTDP-4-oxo-6-deoxy-D-glucose + H2O (R06513, EC 4.2.1.46). Catalysed by dTDP-glucose 4,6-dehydratase: rfbB (D4L85_07985), D4L85_07990.
Step 3: dTDP-4-oxo-6-deoxy-D-glucose <=> dTDP-4-dehydro-beta-L-rhamnose (R06514, EC 5.1.3.13). Catalysed by dTDP-4-dehydrorhamnose 3,5-epimerase: rfbC (D4L85_01010).
Step 4: dTDP-4-dehydro-beta-L-rhamnose => dTDP-L-rhamnose. dTDP-L-rhamnose + NADP+ <=> dTDP-4-dehydro-beta-L-rhamnose + NADPH + H+ (R02777, EC 1.1.1.133). Catalysed by dTDP-4-dehydrorhamnose reductase: D4L85_01940, rfbD (D4L85_11155).

Reaction sequence 2 (genes listed for only part of it):
Step 1: UDP-N-acetyl-alpha-D-glucosamine => UDP-N-acetyl-2-amino-2-deoxy-D-glucuronate. UDP-N-acetyl-alpha-D-glucosamine + 2 NAD+ + H2O <=> UDP-N-acetyl-2-amino-2-deoxy-D-glucuronate + 2 NADH + 2 H+ (R00421, EC 1.1.1.136). Catalysed by UDP-N-acetyl-D-glucosamine/UDP-N-acetyl-D-galactosamine dehydrogenase: D4L85_11130.
Step 2: UDP-N-acetyl-2-amino-2-deoxy-D-glucuronate => UDP-2-acetamido-2-deoxy-alpha-D-ribo-hex-3-uluronate. UDP-N-acetyl-2-amino-2-deoxy-D-glucuronate + NAD+ <=> UDP-2-acetamido-2-deoxy-alpha-D-ribo-hex-3-uluronate + NADH + H+ (R10140, EC 1.1.1.335). Catalysed by UDP-N-acetyl-2-amino-2-deoxyglucuronate dehydrogenase: D4L85_11150.
Step 3: UDP-2-acetamido-2-deoxy-alpha-D-ribo-hex-3-uluronate => UDP-2-acetamido-3-amino-2,3-dideoxy-alpha-D-glucuronate. UDP-2-acetamido-2-deoxy-alpha-D-ribo-hex-3-uluronate + L-Glutamate <=> UDP-2-acetamido-3-amino-2,3-dideoxy-alpha-D-glucuronate + 2-Oxoglutarate (R10141, EC 2.6.1.98). Catalysed by UDP-2-acetamido-2-deoxy-ribo-hexuluronate aminotransferase: D4L85_11140.
Step 4: UDP-2-acetamido-3-amino-2,3-dideoxy-alpha-D-glucuronate => UDP-2,3-diacetamido-2,3-dideoxy-alpha-D-glucuronate. Acetyl-CoA + UDP-2-acetamido-3-amino-2,3-dideoxy-alpha-D-glucuronate <=> CoA + UDP-2,3-diacetamido-2,3-dideoxy-alpha-D-glucuronate (R10100, EC 2.3.1.201). Catalysed by UDP-2-acetamido-3-amino-2,3-dideoxy-glucuronate N-acetyltransferase: D4L85_11145.
Step 5: UDP-2,3-diacetamido-2,3-dideoxy-alpha-D-glucuronate => UDP-2,3-diacetamido-2,3-dideoxy-alpha-D-mannuronate. Reaction R09600. No gene is listed for this step.

Further reactions:
UDP-N-acetyl-alpha-D-glucosamine => UDP-2-acetamido-2,6-dideoxy-beta-L-arabino-hexos-4-ulose. UDP-N-acetyl-alpha-D-glucosamine <=> UDP-2-acetamido-2,6-dideoxy-beta-L-arabino-hexos-4-ulose + H2O (R09697, EC 4.2.1.115). Catalysed by UDP-N-acetylglucosamine 4,6-dehydratase: pseB (D4L85_11165).
UDP-glucose => UDP-glucuronate. UDP-glucose + H2O + 2 NAD+ <=> UDP-glucuronate + 2 NADH + 2 H+ (R00286, EC 1.1.1.22). Catalysed by UDPglucose 6-dehydrogenase: D4L85_07995.
UDP-2,4-bis(acetamido)-2,4,6-trideoxy-beta-L-altropyranose => 2,4-Bis(acetamido)-2,4,6-trideoxy-beta-L-altropyranose. UDP-2,4-bis(acetamido)-2,4,6-trideoxy-beta-L-altropyranose + H2O <=> 2,4-Bis(acetamido)-2,4,6-trideoxy-beta-L-altropyranose + UDP (R09834, EC 3.6.1.57). Catalysed by UDP-2,4-diacetamido-2,4,6-trideoxy-beta-L-altropyranose hydrolase: D4L85_11195.
UDP-N-acetyl-D-galactosamine => UDP-N-acetyl-D-galactosaminuronic acid. UDP-N-acetyl-D-galactosamine + 2 NAD+ + H2O <=> UDP-N-acetyl-D-galactosaminuronic acid + 2 NADH + 2 H+ (R06894, EC 1.1.1.-). Catalysed by UDP-N-acetyl-D-glucosamine/UDP-N-acetyl-D-galactosamine dehydrogenase: D4L85_11130.
dTDP-4-oxo-6-deoxy-D-glucose => dTDP-4-amino-4,6-dideoxy-D-galactose. dTDP-4-amino-4,6-dideoxy-D-galactose + 2-Oxoglutarate <=> dTDP-4-oxo-6-deoxy-D-glucose + L-Glutamate (R04438, EC 2.6.1.59). Catalysed by dTDP-4-amino-4,6-dideoxygalactose transaminase: D4L85_22085.
D-Mannose 1-phosphate <=> GDP-mannose. GTP + D-Mannose 1-phosphate <=> Diphosphate + GDP-mannose (R00885, EC 2.7.7.13). Catalysed by mannose-1-phosphate guanylyltransferase: D4L85_06295.
N-Acetyl-alpha-D-glucosamine 1-phosphate => UDP-N-acetyl-alpha-D-glucosamine. UTP + N-Acetyl-alpha-D-glucosamine 1-phosphate <=> Diphosphate + UDP-N-acetyl-alpha-D-glucosamine (R00416, EC 2.7.7.23). Catalysed by bifunctional UDP-N-acetylglucosamine pyrophosphorylase / glucosamine-1-phosphate N-acetyltransferase: D4L85_16835.

Other genes on the map:
D4L85_21905: SDR family oxidoreductase [K01784; EC 5.1.3.2]
D4L85_22065: NAD(P)-dependent oxidoreductase [K01784; EC 5.1.3.2]
galE (D4L85_11135): UDP-glucose 4-epimerase GalE [K01784; EC 5.1.3.2]
D4L85_11125: NAD-dependent epimerase [K08679; EC 5.1.3.6]
D4L85_20060: phosphoheptose isomerase [K01809; EC 5.3.1.8]
glmM (D4L85_11355): phosphoglucosamine mutase [K01840; EC 5.4.2.8]

The pathway described above: O-Antigen nucleotide sugar biosynthesis - Chryseolinea soli
KEGG pathway chk00541
Class: Metabolism > Glycan biosynthesis and metabolism

Modules complete in this genome:
CMP-KDO biosynthesis, ribulose-5P => CMP-KDO (M00063)
dTDP-L-Rha biosynthesis, Glc-1P => dTDP-L-Rha (M00793)
